FAD biosynthesis in Acinetobacter haemolyticus CIP 64.3 = MTCC 9819

Class: Cofactor biosynthesis. Proteins placed by automatic annotation (unreviewed entries).

Sub-pathway: FAD from FMN
Step 1 of 1: FAD synthase (EC 2.7.7.2); riboflavin kinase (EC 2.7.1.26). Genes: F927_00357 (N9FFF6)
  FMN + ATP + H(+) = FAD + diphosphate [RHEA:17237]
  riboflavin + ATP = FMN + ADP + H(+) [RHEA:14357]
